Amine and polyamine biosynthesis

Organism: Brassica juncea
Source: Plant Reactome R-BJU-5096066; GO: amine biosynthetic process (GO:0009309)

Inferred computationally, by protein orthology, from the curated rice pathway; names of forms and residue numbers follow that pathway's proteins.

Parent pathway: Metabolism and regulation
Contains the pathways:
- Putrescine biosynthesis I
- Putrescine biosynthesis II
- Spermine biosynthesis
- Spermidine biosynthesis
- Allantoin degradation

Members (sub-pathways included) (32): BjuA01g03150S, BjuA01g26810S, BjuA01g40370S, BjuA01g40380S, BjuA02g18540S, BjuA02g29350S, BjuA02g40700S, BjuA03g05520S, BjuA03g54560S, BjuA06g01200S, BjuA07g22390S, BjuA08g14060S, BjuA09g48450S, BjuA10g09260S, BjuA10g24950S, BjuB02g26060S, BjuB02g27940S, BjuB02g43420S, BjuB02g48090S, BjuB02g50630S, BjuB02g73770S, BjuB03g05430S, BjuB03g41870S, BjuB05g00290S, BjuB05g35320S, BjuB05g36380S, BjuB05g46550S, BjuB05g59290S, BjuB06g00690S, BjuB07g48620S, BjuB08g23580S, BjuB08g57840S